Glycogen biosynthesis in Lachancea fermentati

Class: Glycan biosynthesis. Proteins placed by automatic annotation (unreviewed entries).

Member: glycogen(starch) synthase (EC 2.4.1.11). Genes: LAFE_0F09032G (A0A1G4MFC0)
  [(1->4)-alpha-D-glucosyl](n) + UDP-alpha-D-glucose = [(1->4)-alpha-D-glucosyl](n+1) + UDP + H(+) [RHEA:18549]
Other members. Genes: LAFE_0F11320G (A0A1G4MFX1)
